Organism: Brassica rapa
Source: MapMan bin assignment (PLAZA 5.0)

Genes assigned to this bin (5):
BraA02t07657Z, BraA09t38430Z, BraA09t38869Z, BraA09t37646Z, BraA02t07824Z

MapMan bin: Protein biosynthesis > ribosome biogenesis > large ribosomal subunit (LSU) > LSU proteome > component RPL9
Identifier: 17.1.2.1.8
Parent bin: Protein biosynthesis > ribosome biogenesis > large ribosomal subunit (LSU) > LSU proteome
